Selenocysteinyl-tRNA(Sec) biosynthesis in Pseudooceanicola atlanticus

Class: Aminoacyl-tRNA biosynthesis. Proteins placed by automatic annotation (unreviewed entries).

Sub-pathway: L-seryl-tRNA(Sec) from L-serine and tRNA(Sec)
Step 1 of 1: serine--tRNA ligase (EC 6.1.1.11). Genes: serS (ATO9_16500, A0A0A0EEL4)
  tRNA(Ser) + L-serine + ATP = L-seryl-tRNA(Ser) + AMP + diphosphate + H(+) [RHEA:12292]
  tRNA(Sec) + L-serine + ATP = L-seryl-tRNA(Sec) + AMP + diphosphate + H(+) [RHEA:42580]
